Organism: Histidinibacterium aquaticum. Proteins placed by automatic annotation (unreviewed entries).

Sub-pathway: 1-deoxy-D-xylulose 5-phosphate from D-glyceraldehyde 3-phosphate and pyruvate
Step 1 of 1: 1-deoxy-D-xylulose-5-phosphate synthase (EC 2.2.1.7). Genes: dxs (F3S47_13865, A0A5J5GF29), dxs (F3S47_14475, A0A5J5GFV2)
  D-glyceraldehyde 3-phosphate + pyruvate + H(+) = 1-deoxy-D-xylulose 5-phosphate + CO2 [RHEA:12605]

Pathway: 1-deoxy-D-xylulose 5-phosphate biosynthesis (metabolic intermediate biosynthesis) in Histidinibacterium aquaticum.
